AGORA2 Anaerostipes caccae ERR171259: Propanoate metabolism
Organism: Anaerostipes caccae ERR171259
3 reactions and 6 genes.

reaction | equation | compartment | EC | gene rule | PMID
OBTFL: 2-Oxobutanoate formate lyase | 2-Oxobutanoate + Coenzyme A -> Formate + Propanoyl-CoA | cytosol | 2.3.1.54 | ERR171259.contigs.RAST.CDS.1891 or ERR171259.contigs.RAST.CDS.437 or ERR171259.contigs.RAST.CDS.831 or ERR171259.contigs.RAST.CDS.1399 | -
PTA2: Phosphate acetyltransferase | hydrogenphosphate + Propanoyl-CoA -> Coenzyme A + Propanoyl phosphate | cytosol | 2.3.1.8 | ERR171259.contigs.RAST.CDS.309 | -
PPAKr: Propionate kinase | ADP + Propanoyl phosphate <-> ATP + Propionate | cytosol | 2.7.2.1 | ERR171259.contigs.RAST.CDS.308 | -